# beta-Alanine metabolism - Pseudoalteromonas translucida KMM 520
KEGG pathway ptn00410
Organism: Pseudoalteromonas translucida KMM 520 (Prokaryotes > Bacteria > other Gammaproteobacteria > Pseudoalteromonas)
Genes are placed on KEGG's reference pathway by orthology. The organism may not use every step.
Class: Metabolism > Metabolism of other amino acids

Reactions:
* Propenoyl-CoA <=> 3-Hydroxypropionyl-CoA. 3-Hydroxypropionyl-CoA <=> Propenoyl-CoA + H2O (R03045, EC 4.2.1.17). Catalysed by enoyl-CoA hydratase: PTRA_a1011; 3-hydroxyacyl-CoA dehydrogenase / enoyl-CoA hydratase / 3-hydroxybutyryl-CoA epimerase: fadJ (PTRA_a1112); 3-hydroxyacyl-CoA dehydrogenase / enoyl-CoA hydratase / 3-hydroxybutyryl-CoA epimerase / enoyl-CoA isomerase: fadB (PTRA_a0014).
* 3-Oxopropanoate => Acetyl-CoA. 3-Oxopropanoate + CoA + NAD+ <=> Acetyl-CoA + CO2 + NADH + H+ (R00705, EC 1.2.1.18, 1.2.1.27). Catalysed by malonate-semialdehyde dehydrogenase (acetylating) / methylmalonate-semialdehyde dehydrogenase: mmsA (PTRA_a1831), mmsA (PTRA_b0332).
* 3-Oxopropanoate => Acetyl-CoA. 3-Oxopropanoate + CoA + NADP+ <=> Acetyl-CoA + CO2 + NADPH + H+ (R00706, EC 1.2.1.18). Catalysed by malonate-semialdehyde dehydrogenase (acetylating) / methylmalonate-semialdehyde dehydrogenase: mmsA.
* beta-Alanine => Pantothenate. ATP + (R)-Pantoate + beta-Alanine <=> AMP + Diphosphate + Pantothenate (R02473, EC 6.3.2.1). Catalysed by pantoate--beta-alanine ligase: panC (PTRA_a0682).

Compounds on the reference map, across all species:
Acetyl-CoA; L-Aspartate; Malonyl-CoA; beta-Alanine; Propanoyl-CoA; Uracil; L-Histidine; 3-Oxopropanoate; Spermidine; 4-Aminobutanoate; Malonate; Carnosine; 5,6-Dihydrouracil; 4-Aminobutyraldehyde; Spermine; Propynoate; Pantothenate; Propenoyl-CoA; 1,3-Diaminopropane; 3-Hydroxypropanoate; N-Acetyl-beta-alanine; beta-Alanyl-N(pi)-methyl-L-histidine; beta-Alanyl-CoA; 3-Ureidopropionate; D-4'-Phosphopantothenate; Quinolinate; beta-Alanyl-L-arginine; beta-Alanyl-L-lysine; 3-Aminopropanal; 3-Hydroxypropionyl-CoA; beta-Nitropropanoate; 3-Aminopropiononitrile

Related pathways:
* Fatty acid biosynthesis; Pyrimidine metabolism; Alanine, aspartate and glutamate metabolism; Arginine and proline metabolism; Cyanoamino acid metabolism; Propanoate metabolism; Pantothenate and CoA biosynthesis
